# 939836 targets

Organism: Arabidopsis lyrata
Source: PlantRegMap
Method: promoter scan with the factor's binding motif, no further support

Genes with the motif in their promoter (705):
311471, 311505, 312058, 312683, 312807, 312852, 313572, 313939, 315894, 316186, 316221, 316462, 317250, 317933, 318460, 318480, 318931, 319460, 319541, 320206, 320567, 320700, 320712, 322661, 322858,
323555, 323679, 324630, 326211, 326812, 326972, 327563, 329104, 329829, 329901, 330293, 330997, 331419, 332253, 332974, 333029, 333316, 334708, 335514, 336484, 337008, 338322, 338392, 338397, 338529,
338567, 338733, 340533, 344197, 344308, 346008, 346926, 348178, 348313, 348453, 349486, 349589, 349912, 351018, 351756, 352023, 352687, 352898, 353153, 353897, 355500, 355832, 355852, 355983, 357510,
359313, 359357, 470079, 470241, 470372, 470523, 470616, 470624, 470964, 470975, 471156, 471343, 471390, 471447, 471451, 471464, 471469, 471614, 471774, 471868, 471925, 472062, 472085, 472098, 472201,
472249, 472278, 472331, 472396, 472690, 472744, 472755, 472916, 472949, 472995, 473024, 473051, 473107, 473140, 473336, 473514, 473585, 473597, 473612, 473867, 473869, 473928, 474043, 474107, 474174,
474340, 474484, 474551, 474684, 474777, 474995, 475065, 475262, 475450, 475650, 475654, 475994, 476128, 476229, 476302, 476349, 476393, 476613, 476624, 476636, 476667, 476699, 476705, 476819, 476826,
476963, 476994, 477053, 477110, 477122, 477182, 477275, 477432, 477591, 477982, 478259, 478314, 478500, 478766, 478899, 478924, 479127, 479268, 479325, 479336, 479342, 479439, 479469, 479482, 479485,
479514, 479532, 479545, 479663, 479763, 479891, 479985, 480092, 480146, 480313, 480466, 480540, 480587, 480627, 480805, 480837, 480862, 481264, 481339, 481340, 481350, 481488, 481501, 481514, 481538,
481556, 481586, 481627, 481664, 481802, 481820, 481872, 481929, 482034, 482091, 482339, 482762, 482883, 482983, 483031, 483042, 483110, 483214, 483324, 483330, 483579, 483683, 483717, 483719, 483787,
483804, 483937, 483939, 484223, 484262, 484274, 484305, 484377, 484531, 484657, 484734, 484738, 484805, 484914, 485079, 485112, 485118, 485127, 485156, 485191, 485262, 485334, 485336, 485337, 485352,
485381, 485551, 485693, 485694, 485863, 486115, 486233, 486245, 486617, 486797, 486853, 486889, 486954, 487064, 487149, 487203, 487338, 487367, 487368, 487451, 487474, 487516, 487555, 487608, 487641,
487657, 487791, 487839, 487887, 488337, 488406, 488470, 488708, 488711, 488727, 488983, 488984, 488987, 489003, 489095, 489192, 489218, 489259, 489279, 489371, 489375, 489494, 489665, 489742, 489850,
489924, 489994, 490018, 490065, 490181, 490292, 490624, 490642, 490643, 490676, 490751, 490774, 490898, 490960, 491074, 491159, 491516, 491627, 491628, 491633, 491651, 491740, 491763, 491999, 492054,
492153, 492561, 492682, 492911, 493077, 493415, 493435, 493462, 493553, 493643, 493859, 493879, 493967, 493981, 494108, 494417, 494424, 494455, 494489, 494572, 494768, 494823, 494873, 495046, 495052,
495196, 495375, 495515, 495659, 495662, 495760, 495765, 495818, 495825, 495856, 496094, 496192, 496195, 496327, 496329, 496469, 496502, 496574, 496860, 497036, 497051, 497174, 497291, 497296, 497391,
497427, 497429, 497538, 887412, 887529, 887565, 889070, 889268, 890493, 890648, 890769, 891008, 891144, 891303, 891312, 892126, 892198, 894259, 894704, 894826, 895076, 895424, 895509, 896306, 896310,
896439, 896728, 896803, 896965, 896995, 897024, 897116, 897368, 897370, 897491, 897711, 898669, 898727, 898965, 899060, 899504, 899731, 899732, 900077, 900095, 900473, 900790, 901295, 901607, 902946,
903960, 904392, 905056, 905449, 905641, 905915, 906036, 906244, 906646, 906735, 906971, 907312, 907510, 907632, 907640, 907642, 907766, 907812, 907949, 907958, 907967, 907969, 908029, 908195, 908302,
908910, 908997, 909004, 909580, 910393, 910857, 911028, 911037, 911072, 911862, 911870, 912263, 912447, 912493, 912598, 912699, 913044, 913177, 913483, 913509, 913598, 913624, 913903, 913964, 914005,
914009, 914157, 914217, 914416, 914471, 914546, 915164, 915296, 915315, 915416, 915575, 915594, 915595, 915639, 915653, 916358, 916898, 916965, 917012, 917125, 917136, 917292, 917379, 918805, 918864,
918927, 919050, 919181, 919182, 919860, 920122, 920164, 920409, 920571, 920654, 920808, 920921, 920924, 920990, 921075, 921379, 921413, 921459, 921548, 921676, 922225, 922235, 922318, 922379, 922460,
922595, 922613, 923004, 923116, 923386, 923418, 923473, 923513, 923739, 923876, 924204, 924347, 924569, 924595, 924611, 924982, 925035, 925080, 925090, 925354, 925390, 925625, 926483, 927049, 927234,
927278, 927835, 927836, 927847, 927934, 927977, 928299, 928500, 928877, 928878, 929145, 929227, 929841, 930044, 930680, 930767, 930903, 931111, 931456, 932039, 932285, 932428, 932692, 932726, 932781,
932866, 933009, 933077, 933142, 933186, 933325, 933474, 933615, 933629, 933760, 933983, 934180, 934182, 934360, 934693, 934868, 934916, 934929, 935175, 935365, 935867, 935868, 935925, 935955, 936085,
936093, 936275, 936494, 936500, 936501, 936516, 936538, 936754, 936787, 936938, 937176, 937202, 937306, 937391, 937552, 937685, 937695, 937918, 938069, 938144, 938264, 938279, 938716, 939192, 939202,
939327, 939382, 939422, 939499, 939709, 939830, 939847, 939863, 939949, 940079, 940144, 940223, 940281, 940549, 940565, 940836, 941093, 941233, 941766, 941855, 942608, 942660, 942864, 942910, 943083,
943226, 943443, 943943, 944044, 944125, 944275, 944295, 944301, 944626, 945085, 945396, 945414, 945561, 945643, 945698, 946113, 946123, 946347, 946348, 946358, 946685, 946686, 946934, 946939, 947066,
947365, 947452, 947764, 947962, 948102, 948440, 948636, 948958, 948980, 949006, 949036, 949125, 949201, 949261, 949314, 949324, 949426, 949462, 949772, 950145, 950967, 951178, 951248, 951606, 951916,
951958, 952001, 952074, 952354, 952521
